ptch1
Organism: Xenopus tropicalis

Ligands in cell-cell communication lists:
dhh: listed by ConnectomeDB2025; inferred from the human pair; PMID 10050855, 9811851
ihh: listed by ConnectomeDB2025; inferred from the human pair; PMID 10050855, 8662546, 9811851
scube2: listed by ConnectomeDB2025; inferred from the human pair; PMID 19480626
shh: listed by ConnectomeDB2025; inferred from the human pair; PMID 10050855, 9811851